Organism: Consotaella salsifontis. Proteins placed by automatic annotation (unreviewed entries).

Sub-pathway: UMP from uracil
Step 1 of 1: uracil phosphoribosyltransferase (EC 2.4.2.9). Genes: upp (SAMN05428963_108164, A0A1T4S0Y1)
  UMP + diphosphate = 5-phospho-alpha-D-ribose 1-diphosphate + uracil [RHEA:13017]

Pathway: UMP biosynthesis via salvage pathway (pyrimidine metabolism) in Consotaella salsifontis.
